Organism: Setaria viridis
Source: MapMan bin assignment (PLAZA 5.0)

Genes assigned to this bin (5):
LOC117835168 LOC117839665 LOC117849679 LOC117855244 LOC117866462

MapMan bin: Solute transport > carrier-mediated transport > APC superfamily > AAAP family > auxin transporter (AUX/LAX)
Identifier: 24.2.3.4.5
Parent bin: Solute transport > carrier-mediated transport > APC superfamily > AAAP family
